A KEGG organism pathway
Organism: Rodentibacter abscessus (Prokaryotes > Bacteria > other Gammaproteobacteria > Rodentibacter)
The steps and any description are KEGG's general ones. This genome's genes are matched to them by orthology.
Only part of this genome's gene assignments is listed here.

## Genes
* dnaK (THUN1654_10350): molecular chaperone DnaK [K04043]
* groL (THUN1654_09940): chaperonin GroEL [K04077; EC 5.6.1.7]
* htpG (THUN1654_08840): molecular chaperone HtpG [K04079]

Name of this pathway: Integrated stress response (ISR) signaling pathway - Rodentibacter abscessus
KEGG pathway rabs04156
Class: Cellular Processes > Cell growth and death
